methylerythritol phosphate pathway I in Chordaria linearis
Subsystem of 16bestgem Chordaria linearis, a genome-scale metabolic model of Chordaria linearis. It holds 9 reactions and 16 genes.

1. CTP: 2-C-Methyl-D-erythritol 4-phosphate cytidylyltransferase (2.7.7.60-RXN)
   H+ + 2-C-methyl-D-erythritol 4-phosphate + CTP => 4-(cytidine 5'-diphospho)-2-C-methyl-D-erythritol + diphosphate  (cytosol)
   Genes: C_linearis_contig44_10882_1

2. ATP: 4-(Cytidine 5'-diphospho)-2-C-methyl-D-erythritol (2.7.1.148-RXN)
   4-(cytidine 5'-diphospho)-2-C-methyl-D-erythritol + ATP => H+ + 2-phospho-4-(cytidine 5'-diphospho)-2-C-methyl-D-erythritol + ADP  (cytosol)
   Genes: C_linearis_contig23_5890_1

3. 2-Phospho-4-(cytidine 5'-diphospho)-2-C-methyl-D-erythritol (RXN0-302)
   2-phospho-4-(cytidine 5'-diphospho)-2-C-methyl-D-erythritol => 2-C-methyl-D-erythritol-2,4-cyclodiphosphate + CMP  (cytosol)
   Genes: C_linearis_contig36_9165_1

4. RXN-15878
   2-C-methyl-D-erythritol-2,4-cyclodiphosphate + a reduced flavodoxin => (E)-4-hydroxy-3-methylbut-2-en-1-yl diphosphate + an oxidized flavodoxin + H2O + H+  (cytosol)
   Genes: (C_linearis_contig111_1479_1 and C_linearis_contig111_1489_1) or (C_linearis_contig64_13711_1)

5. isopentenyl-diphosphate:NAD(P)+ oxidoreductase (ISPH2-RXN)
   (E)-4-hydroxy-3-methylbut-2-en-1-yl diphosphate + 2 a reduced ferredoxin [iron-sulfur] cluster + 2 H+ => 3-methylbut-3-en-1-yl diphosphate + 2 an oxidized ferredoxin [iron-sulfur] cluster + H2O  (cytosol)
   Genes: (C_linearis_contig37_9390_1) or (C_linearis_contig28_7137_1) or (C_linearis_contig56_12621_1)

6. Isopentenyl-diphosphate delta3-delta2-isomerase (IPPISOM-RXN)
   3-methylbut-3-en-1-yl diphosphate <=> prenyl diphosphate  (cytosol)
   Genes: (C_linearis_contig62_13479_1) or (C_linearis_contig17_4038_1) or (C_linearis_contig4_9819_1)

7. dimethyallyl diphosphate:NADP+ oxidoreductase (RXN0-884)
   (E)-4-hydroxy-3-methylbut-2-en-1-yl diphosphate + 2 a reduced ferredoxin [iron-sulfur] cluster + 2 H+ => prenyl diphosphate + 2 an oxidized ferredoxin [iron-sulfur] cluster + H2O  (cytosol)
   Genes: (C_linearis_contig37_9390_1) or (C_linearis_contig56_12621_1) or (C_linearis_contig28_7137_1)

8. 1-Deoxy-D-xylulose-5-phosphate isomeroreductase (DXPREDISOM-RXN)
   2-C-methyl-D-erythritol 4-phosphate + NADP+ <=> 1-deoxy-D-xylulose 5-phosphate + NADPH + H+  (cytosol)
   Genes: C_linearis_contig80_15927_1

9. 1-Deoxy-D-xylulose-5-phosphate pyruvate-lyase (carboxylating) (DXS-RXN)
   H+ + pyruvate + D-glyceraldehyde 3-phosphate => 1-deoxy-D-xylulose 5-phosphate + CO2  (cytosol)
   Genes: (C_linearis_contig78_15369_1) or (C_linearis_contig58_12763_1) or (C_linearis_contig27_6711_1)

Genes: C_linearis_contig23_5890_1, C_linearis_contig44_10882_1, C_linearis_contig80_15927_1, C_linearis_contig78_15369_1, C_linearis_contig58_12763_1, C_linearis_contig27_6711_1, C_linearis_contig62_13479_1, C_linearis_contig17_4038_1, C_linearis_contig4_9819_1, C_linearis_contig37_9390_1, C_linearis_contig28_7137_1, C_linearis_contig56_12621_1, C_linearis_contig111_1479_1, C_linearis_contig111_1489_1, C_linearis_contig64_13711_1, C_linearis_contig36_9165_1